Pathway: Degradation of flavonoids - Pseudoduganella flava
KEGG pathway mfla00946
Organism: Pseudoduganella flava (Prokaryotes > Bacteria > Betaproteobacteria > Pseudoduganella)
Genes are placed on KEGG's reference pathway by orthology. The organism may not use every step.
Class: Metabolism > Biosynthesis of other secondary metabolites

[Reactions]
5,7,8-Trihydroxy-2-(4-hydroxyphenyl)-2,3-dihydro-4H-chromen-4-one <=> (2E,4E)-2,4-Dihydroxy-4-[6-(4-hydroxyphenyl)-2,4-dioxodihydro-2H-pyran-3(4H)-ylidene]but-2-enoate (R13075). Catalysed by naringenin degradation protein FdeH: GO485_10210.
Daidzin => Daidzein. Daidzin + H2O <=> Daidzein + beta-D-Glucose (R13051, EC 3.2.1.21). Catalysed by beta-glucosidase: GO485_05755, GO485_05890, GO485_07230, GO485_13320, GO485_13650, GO485_23475, GO485_28755; beta-glucosidase: GO485_10200, GO485_13660, GO485_23370, GO485_29615.
Genistin => Genistein. Genistin + H2O <=> Genistein + beta-D-Glucose (R13052, EC 3.2.1.21). Catalysed by beta-glucosidase: GO485_05755, GO485_05890, GO485_07230, GO485_13320, GO485_13650, GO485_23475, GO485_28755; beta-glucosidase: GO485_10200, GO485_13660, GO485_23370, GO485_29615.
Isoquercitrin => Quercetin. Isoquercitrin + H2O <=> Quercetin + beta-D-Glucose (R13065, EC 3.2.1.21). Catalysed by beta-glucosidase: GO485_05755, GO485_05890, GO485_07230, GO485_13320, GO485_13650, GO485_23475, GO485_28755; beta-glucosidase: GO485_10200, GO485_13660, GO485_23370, GO485_29615.
Naringenin 7-O-beta-D-glucoside => Naringenin. Naringenin 7-O-beta-D-glucoside + H2O <=> Naringenin + beta-D-Glucose (R13081, EC 3.2.1.21). Catalysed by beta-glucosidase: GO485_05755, GO485_05890, GO485_07230, GO485_13320, GO485_13650, GO485_23475, GO485_28755; beta-glucosidase: GO485_10200, GO485_13660, GO485_23370, GO485_29615.
